Heme O biosynthesis in alpha proteobacterium IMCC14465

Class: Porphyrin-containing compound metabolism. Proteins placed by automatic annotation (unreviewed entries).

Sub-pathway: heme O from protoheme
Step 1 of 1: heme o synthase (EC 2.5.1.141). Genes: ctaB (IMCC14465_11690, J9DGX7)
  heme b + (2E,6E)-farnesyl diphosphate + H2O = Fe(II)-heme o + diphosphate [RHEA:28070]
